One subsystem of EMBL GEMs Tersicoccus phoenicis DSM 30849, a genome-scale metabolic model of Tersicoccus phoenicis DSM 30849: 4 reactions and 3 genes.
The model file names no subsystems; reactions are grouped by the subsystem or pathway that their identifiers have in BiGG, VMH, KEGG or MetaCyc, so a group may be only a fragment of its pathway.

- L-2-Amino-3-oxobutanoate + CoA → Acetyl-CoA + Glycine in the cytosol. Glycine C acetyltransferase  irreversible (EC 2.3.1.37), encoded by WP_076702721.1.
- L-Homoserine + NAD+ ⇌ L-Aspartate 4-semialdehyde + H+ + NADH in the cytosol. HSDx (EC 1.1.1.3), encoded by WP_076704198.1.
- L-Allo-threonine → Acetaldehyde + Glycine in the cytosol. L-allo-Threonine Aldolase (EC 4.1.2.5), encoded by WP_076703655.1.
- L-Threonine → Acetaldehyde + Glycine in the cytosol. Threonine aldolase (EC 4.1.2.5), encoded by WP_076703655.1.

Subsystem: Glycine, serine, alanine, and threonine metabolism